Exopolysaccharide biosynthesis - Cajanus cajan (pigeon pea)
KEGG pathway ccaj00543
Organism: Cajanus cajan (pigeon pea) (Eukaryotes > Plants > Eudicots > Pea family)
The steps and any description are KEGG's general ones. This genome's genes are matched to them by orthology.
Class: Metabolism > Glycan biosynthesis and metabolism

Genes
109788142: serine acetyltransferase 1, chloroplastic [K00640; EC 2.3.1.30]
109788323: serine acetyltransferase 1, chloroplastic [K00640; EC 2.3.1.30]
109798522: serine acetyltransferase 4 isoform X1 [K00640; EC 2.3.1.30]
109800881: serine acetyltransferase 2 isoform X1 [K00640; EC 2.3.1.30]
SERAT1;1 (109808317): serine acetyltransferase 5 [K00640; EC 2.3.1.30]
